Organism: Larkinella humicola. Proteins placed by automatic annotation (unreviewed entries).

Sub-pathway: L-leucine from 3-methyl-2-oxobutanoate
Step 2 of 4: 3-isopropylmalate dehydratase (EC 4.2.1.33). Genes: leuD (F0P93_16325, A0A5N1JED1), leuC (F0P93_16310, A0A5N1JHR1)
  (2R,3S)-3-isopropylmalate = (2S)-2-isopropylmalate [RHEA:32287]
Step 3 of 4: 3-isopropylmalate dehydrogenase (EC 1.1.1.85). Genes: leuB (F0P93_16330, A0A5N1JEK6)
  (2R,3S)-3-isopropylmalate + NAD(+) = 4-methyl-2-oxopentanoate + CO2 + NADH [RHEA:32271]
Step 4 of 4: branched-chain-amino-acid transaminase (EC 2.6.1.42). Genes: F0P93_31070 (A0A5N1J3P9)
  L-leucine + 2-oxoglutarate = 4-methyl-2-oxopentanoate + L-glutamate [RHEA:18321]
  L-valine + 2-oxoglutarate = 3-methyl-2-oxobutanoate + L-glutamate [RHEA:24813]
  L-isoleucine + 2-oxoglutarate = (S)-3-methyl-2-oxopentanoate + L-glutamate [RHEA:24801]

Pathway: L-leucine biosynthesis (amino-acid biosynthesis) in Larkinella humicola.
